EMBL GEMs Ochrovirga pacifica S85: Alternate Carbon Metabolism
Organism: Ochrovirga pacifica S85
64 reactions and 52 genes.
The model file names no subsystems; reactions are grouped by the subsystem or pathway that their identifiers have in BiGG, VMH, KEGG or MetaCyc, so a group may be only a fragment of its pathway.

- H2O + 2-Hydroxyhepta-2-4-dienedioate -> 2,4-Dihydroxyhept-2-enedioate in the cytosol. 2hh24dd hydratase, no gene assigned.
- 2,4-Dihydroxyhept-2-enedioate -> Pyruvate + Succinic semialdehyde in the cytosol. 2,4-dihydroxyhept-2-ene-1,7-dioic acid aldolase (EC 4.1.2.52), no gene assigned.
- 2-Dehydro-3-deoxy-D-galactonate 6-phosphate <-> Glyceraldehyde 3-phosphate + Pyruvate in the cytosol. 2-dehydro-3-deoxy-6-phosphogalactonate aldolase (EC 4.1.2.55), no gene assigned.
- D-Tagatose 1,6-biphosphate <-> Dihydroxyacetone phosphate + Glyceraldehyde 3-phosphate in the cytosol. Tagatose-bisphosphate aldolase (EC 4.1.2.40), no gene assigned.
- Dihydroxyacetone phosphate + H2O -> Dihydroxyacetone + Phosphate in the cytosol. Alkaline phosphatase (EC 3.1.3.2), encoded by WP_010135475.1.
- Glycerol 3-phosphate + NADP+ <-> Dihydroxyacetone phosphate + H+ + NADPH in the cytosol. Glycerol-3-phosphate dehydrogenase (NADP) (EC 1.1.1.94), encoded by WP_010134308.1.
- 5-Dehydro-D-gluconate + H+ + NADPH <-> D-Gluconate + NADP+ in the cytosol. 5-dehydro-D-gluconate reductase (EC 1.1.1.69), encoded by WP_010136037.1.
- D-Ribulose 5-phosphate <-> D-Arabinose 5-phosphate in the cytosol. Arabinose-5-phosphate isomerase (EC 5.3.1.13), encoded by WP_010134496.1.
- N-acetylmuramate 6-phosphate + H2O -> N-Acetyl-D-glucosamine 6-phosphate + D-Lactate in the cytosol. N-acetylmuramate 6-phosphate hydrolase (EC 4.2.1.126), encoded by WP_029489225.1.
- N-Acetyl-D-mannosamine 6-phosphate <-> N-Acetyl-D-glucosamine 6-phosphate in the cytosol. N-acetylmannosamine 6-phosphate epimerase (EC 5.1.3.9), no gene assigned.
- D-Glyceraldehyde + H+ + NADH <-> Glycerol + NAD+ in the cytosol. Alcohol dehydrogenase (glycerol) (EC 1.1.1.72), encoded by WP_010136091.1.
- D-Altronate -> 2-Dehydro-3-deoxy-D-gluconate + H2O in the cytosol. Altronate hydrolase (EC 4.2.1.7), encoded by WP_010134032.1.
- 2-Dehydro-3-deoxy-D-gluconate + ATP -> 2-Dehydro-3-deoxy-D-gluconate 6-phosphate + ADP + H+ in the cytosol. 2-dehydro-3-deoxygluconokinase (EC 2.7.1.45), encoded by WP_010134034.1.
- N-Acetyl-D-mannosamine + ATP -> N-Acetyl-D-mannosamine 6-phosphate + ADP + H+ in the cytosol. N-acetyl-D-mannosamine kinase (EC 2.7.1.60), no gene assigned.
- D Arabinose <-> D-Ribulose in the cytosol. L-fucose isomerase (EC 5.3.1.3), encoded by WP_010134431.1.
- Cytidine + H2O -> Cytosine + D-Ribose in the cytosol. Cytidine hydrolase (EC 3.2.2.8), no gene assigned.
- ATP + D-Ribose -> ADP + H+ + Alpha-D-Ribose 5-phosphate in the cytosol. Ribokinase (EC 2.7.1.15), no gene assigned.
- Glycerol 3-phosphate + H2O -> Glycerol + Phosphate in the cytosol. Glycerol-3-phosphatase (EC 3.1.3.21), encoded by WP_010134825.1.
- Alpha-D-Galactose 1-phosphate + H2O -> D-Galactose + Phosphate in the periplasm. D-galactose 1-phosphatase (EC 3.1.3.94), encoded by WP_010134638.1.
- D-Galactonate -> 2-Dehydro-3-deoxy-D-galactonate + H2O in the cytosol. Galactonate dehydratase (EC 4.2.1.6), encoded by WP_010136712.1.
- 2-Dehydro-3-deoxy-D-galactonate + ATP -> 2-Dehydro-3-deoxy-D-galactonate 6-phosphate + ADP + H+ in the cytosol. 2-dehydro-3-deoxygalactonokinase (EC 2.7.1.58), encoded by WP_010136714.1.
- H2O + Melibiose -> D-Galactose + D-Glucose in the cytosol. A-galactosidase (melibiose) (EC 3.2.1.22), encoded by WP_010134640.1 or WP_010136924.1.
- ATP + D-Galactose <-> ADP + Alpha-D-Galactose 1-phosphate + H+ in the cytosol. Galactokinase (EC 2.7.1.6), encoded by WP_010134179.1.
- Alpha-D-Galactose 1-phosphate + UDPglucose <-> D-Glucose 1-phosphate + UDPgalactose in the cytosol. UDPglucose--hexose-1-phosphate uridylyltransferase (EC 2.7.7.12), encoded by WP_010134178.1.
- D-Glucose 1-phosphate <-> D-Glucose 6-phosphate in the cytosol. Phosphoglucomutase (EC 5.4.2.5), encoded by WP_010134200.1 or WP_029489181.1.
- UDPglucose <-> UDPgalactose in the cytosol. UDPglucose 4-epimerase (EC 5.1.3.2), encoded by WP_010135621.1 or WP_010135746.1.
- D-Glucose <-> D-Fructose in the cytosol. Xylose isomerase (EC 5.3.1.5), encoded by WP_010134855.1.
- ATP + D-Fructose -> ADP + D-Fructose 6-phosphate + H+ in the cytosol. Hexokinase (D-fructose:ATP) (EC 2.7.1.4), encoded by WP_010133872.1 or WP_010135839.1.
- D-Fructose 6-phosphate + H2O -> D-Fructose + Phosphate in the cytosol. D-fructose 6-phosphate phosphatase, encoded by WP_010134825.1.
- D-Mannose 6-phosphate <-> D-Fructose 6-phosphate in the cytosol. Mannose-6-phosphate isomerase (EC 5.3.1.8), encoded by WP_010136879.1 or WP_010136884.1.
- Galactitol 1-phosphate + NAD+ <-> H+ + NADH + D-Tagatose 6-phosphate in the cytosol. Galactitol-1-phosphate dehydrogenase (EC 1.1.1.251, 1.1.1.), encoded by WP_010133971.1.
- ATP + D-Tagatose 6-phosphate -> ADP + H+ + D-Tagatose 1,6-biphosphate in the cytosol. Phosphofructokinase (EC 2.7.1.56), encoded by WP_010135639.1.
- D-Glucuronate <-> D-Fructuronate in the cytosol. Glucuronate isomerase (D-glucuronate) (EC 5.3.1.12), encoded by WP_010134580.1.
- D-Mannonate + NAD+ <-> D-Fructuronate + H+ + NADH in the cytosol. Mannonate oxidoreductase (EC 1.1.1.57), no gene assigned.
- D-Galacturonate <-> D-Tagaturonate in the cytosol. Glucuronate isomerase (D-galacturonate) (EC 5.3.1.12), encoded by WP_010134580.1.
- D-Altronate + NAD+ <-> H+ + NADH + D-Tagaturonate in the cytosol. Tagaturonate reductase (EC 1.1.1.58), encoded by WP_010134031.1.
- H+ + Hydroxypyruvate + NADH -> (R)-Glycerate + NAD+ in the cytosol. Hydroxypyruvate reductase (NADH) (EC 1.1.1.81), encoded by WP_010134147.1.
- Myo-Inositol + NADP+ <-> H+ + NADPH + 2-Inosose in the cytosol. Ketoinositol reductase, no gene assigned.
- H2O + Lactose -> D-Galactose + D-Glucose in the cytosol. B-galactosidase (EC 3.2.1.23), encoded by WP_010134267.1 or WP_010135131.1 or WP_010135660.1 or WP_010135931.1 or WP_010136089.1.
- H2O + Lactose -> D-Galactose + D-Glucose in the periplasm. B-galactosidase (EC 3.2.1.23), encoded by WP_010134537.1 or WP_010134584.1 or WP_010135131.1.
- H2O + L-Lactaldehyde + NAD+ -> 2 H+ + L-Lactate + NADH in the cytosol. Lactaldehyde dehydrogenase (EC 1.2.1.22), encoded by WP_010133968.1 or WP_010136091.1.
- H+ + L-Lactaldehyde + NADH <-> (S)-Propane-1,2-diol + NAD+ in the cytosol. Lacaldehyde reductase (S-propane-1,2-diol forming) (EC 1.1.1.77), no gene assigned.
- 2-Methylcitrate -> Cis-2-Methylaconitate + H2O in the cytosol. 2-methylcitrate dehydratase (EC 4.2.1.79), no gene assigned.
- Cis-2-Methylaconitate + H2O <-> Methylisocitrate in the cytosol. 2-methylisocitrate dehydratase (EC 4.2.1.99), encoded by WP_010136576.1.
- H2O + Maltoheptaose -> D-Glucose + Maltohexaose in the cytosol. Maltodextrin glucosidase (maltoheptaose) (EC 3.2.1.20), encoded by WP_010134640.1 or WP_010136924.1.
- H2O + Maltohexaose -> D-Glucose + Maltopentaose in the cytosol. Maltodextrin glucosidase (maltohexaose) (EC 3.2.1.20), encoded by WP_010134640.1 or WP_010136924.1.
- H2O + Maltopentaose -> D-Glucose + Maltotetraose in the cytosol. Maltodextrin glucosidase (maltopentaose) (EC 3.2.1.74), encoded by WP_010134640.1 or WP_010136924.1.
- H2O + Maltotetraose -> D-Glucose + Maltotriose in the cytosol. Maltodextrin glucosidase (maltotetraose), encoded by WP_010134640.1 or WP_010136924.1.
- H2O + Maltotriose -> D-Glucose + Maltose in the cytosol. Maltodextrin glucosidase (maltotriose) (EC 3.2.1.20), encoded by WP_010134640.1 or WP_010136924.1.
- Trehalose <-> Maltose in the cytosol. Maltose trehalose isomerase (EC 5.4.99.16), encoded by WP_010134875.1.
- D-Mannonate -> 2-Dehydro-3-deoxy-D-gluconate + H2O in the cytosol. D-mannonate hydrolyase (EC 4.2.1.8), encoded by WP_010136152.1.
- 2-Oxobutanoate + CoA -> Formate + Propanoyl-CoA in the cytosol. 2-Oxobutanoate formate lyase (EC 2.3.1.54), encoded by WP_010136736.1 and WP_010136738.1.
- 2-Oxobutanoate + CoA + Ferredoxin (oxidized form 4:2) <-> CO2 + H+ + Propanoyl-CoA + Ferredoxin (reduced form 4:2) in the cytosol. Pyruvate synthase, no gene assigned.
- (S)-3-Methyl-2-oxopentanoate + CoA + Ferredoxin (oxidized form 4:2) <-> CO2 + H+ + 2-Methylbutanoyl-CoA + Ferredoxin (reduced form 4:2) in the cytosol. 3-methyl-2-oxopentanoate dehydrogenase (ferredoxin), no gene assigned.
- Phosphate + Propanoyl-CoA -> CoA + Propanoyl phosphate in the cytosol. Phosphate acetyltransferase (EC 2.3.1.8), encoded by WP_083823640.1.
- ADP + Propanoyl phosphate <-> ATP + Propionate (n-C3:0) in the cytosol. Propionate kinase (EC 2.7.2.15), encoded by WP_010136285.1.
- ATP + CoA + Propionate (n-C3:0) -> ADP + Phosphate + Propanoyl-CoA in the cytosol. Acetate-CoA ligase (ADP-forming) (EC 6.2.1.13), encoded by WP_010134176.1.
- 2-Phosphoglycolate + H2O -> Glycolate + Phosphate in the cytosol. Phosphoglycolate phosphatase (EC 3.1.3.18), encoded by WP_010135380.1 or WP_010136483.1.
- D-Mannose 1-phosphate <-> D-Mannose 6-phosphate in the cytosol. Phosphomannomutase (EC 5.4.2.8), encoded by WP_010135235.1 or WP_010135286.1.
- H2O + D-Mannose 6-phosphate -> D-Mannose + Phosphate in the cytosol. Mannose 6-phosphate phosphatase, encoded by WP_010134825.1.
- ATP + D-Mannose -> ADP + H+ + D-Mannose 6-phosphate in the cytosol. Hexokinase (D-mannose:ATP) (EC 2.7.1.7), no gene assigned.
- H2O + Sucrose -> D-Fructose + D-Glucose in the cytosol. Sucrose hydrolyzing enzyme (EC 3.2.1.48), no gene assigned.
- D-Xylose <-> D-Xylulose in the cytosol. Xylose isomerase (EC 5.3.1.5), encoded by WP_010134855.1.
- ATP + D-Xylulose -> ADP + H+ + D-Xylulose 5-phosphate in the cytosol. Xylulokinase (EC 2.7.1.17), encoded by WP_010134856.1.